Organism: Leishmania mexicana MHOM/GT/2001/U1103. Proteins placed by automatic annotation (unreviewed entries).

Sub-pathway: D-glyceraldehyde 3-phosphate and glycerone phosphate from D-glucose
Step 1 of 4: hexokinase (EC 2.7.1.1). Genes: LMXM_21_0240 (E9AUZ1), LMXM_21_0250 (E9AUZ2)
  a D-hexose + ATP = a D-hexose 6-phosphate + ADP + H(+) [RHEA:22740]
  D-fructose + ATP = D-fructose 6-phosphate + ADP + H(+) [RHEA:16125]
Step 2 of 4: glucose-6-phosphate isomerase (EC 5.3.1.9). Genes: pgi (LMXM_12_0530, E9ANY1)
  alpha-D-glucose 6-phosphate = beta-D-fructose 6-phosphate [RHEA:11816]
Step 3 of 4: 6-phosphofructokinase (EC 2.7.1.11). Genes: pfk (LMXM_08_29_2510, E9ALH3)
  beta-D-fructose 6-phosphate + ATP = beta-D-fructose 1,6-bisphosphate + ADP + H(+) [RHEA:16109]
Step 4 of 4: fructose-bisphosphate aldolase (EC 4.1.2.13). Genes: LMXM_36_1260 (E9ASP6)
  beta-D-fructose 1,6-bisphosphate = D-glyceraldehyde 3-phosphate + dihydroxyacetone phosphate [RHEA:14729]

Sub-pathway: D-glyceraldehyde 3-phosphate from glycerone phosphate
Step 1 of 1: triose-phosphate isomerase (EC 5.3.1.1). Genes: LMXM_24_0850 (E9AWS6)
  D-glyceraldehyde 3-phosphate = dihydroxyacetone phosphate [RHEA:18585]

Sub-pathway: pyruvate from D-glyceraldehyde 3-phosphate
Step 1 of 5: glyceraldehyde-3-phosphate dehydrogenase (phosphorylating) (EC 1.2.1.12); glyceraldehyde-3-phosphate dehydrogenase (NAD(P)(+)) (phosphorylating) (EC 1.2.1.59). Genes: LMXM_36_2350 (E9AT12), LMXM_29_2980 (E9B170)
  D-glyceraldehyde 3-phosphate + phosphate + NAD(+) = (2R)-3-phospho-glyceroyl phosphate + NADH + H(+) [RHEA:10300]
Step 2 of 5: phosphoglycerate kinase (EC 2.7.2.3). Genes: LMXM_20_0100 (E9AUF0), LMXM_20_0110 (E9AUF1), LMXM_29_3380 (E9B1B3)
  (2R)-3-phosphoglycerate + ATP = (2R)-3-phospho-glyceroyl phosphate + ADP [RHEA:14801]
Step 5 of 5: pyruvate kinase (EC 2.7.1.40). Genes: LMXM_34_0020 (E9B5P0), LMXM_34_0030 (E9B5P1)
  pyruvate + ATP = phosphoenolpyruvate + ADP + H(+) [RHEA:18157]

Not placed at a step:
Other members. Genes: LMXM_14_1160 (E9APW3), LMXM_36_6650 (E9AUA1)

Pathway: glycolysis (carbohydrate degradation) in Leishmania mexicana MHOM/GT/2001/U1103.
